Metabolic network seed_Seed100226_1 of Streptomyces coelicolor (strain ATCC BAA-471 / A3(2) / M145): one group of reactions.

- L-Proline:NADP+ 5-oxidoreductase (rxn00931): L-proline + NADP(+) <=> (S)-1-pyrroline-5-carboxylate + NADPH + 2 H(+) [cytoplasm]. Genes: peg.3297
- L-Proline:NAD+ 5-oxidoreductase (rxn00929): L-proline + NAD(+) <=> NADH + (S)-1-pyrroline-5-carboxylate + 2 H(+) [cytoplasm]. Genes: peg.3297
- 5-methyltetrahydrofolate:NAD+ oxidoreductase (rxn04954): NADH + (6R)-5,10-methylene-5,6,7,8-tetrahydrofolate + H(+) <=> (6S)-5-methyl-5,6,7,8-tetrahydrofolate + NAD(+) [cytoplasm]. Genes: peg.2069
- 5-methyltetrahydrofolate:NADP+ oxidoreductase (rxn00910): (6R)-5,10-methylene-5,6,7,8-tetrahydrofolate + NADPH + H(+) <=> (6S)-5-methyl-5,6,7,8-tetrahydrofolate + NADP(+) [cytoplasm]. Genes: peg.2069
- trans-4-Hydroxy-L-proline:(acceptor) oxidoreductase (rxn02359): FADH2 + 3 H(+) + (3R,5S)-1-pyrroline-3-hydroxy-5-carboxylate <=> FAD + trans-4-hydroxy-L-proline [cytoplasm]. Genes: peg.5471
- 5,10-methylenetetrahydrofolate:NADP+ oxidoreductase (rxn00907): (6R)-5,10-methylene-5,6,7,8-tetrahydrofolate + NADP(+) <=> (6R)-5,10-methenyltetrahydrofolate + NADPH [cytoplasm]. Genes: peg.4779
- 5,6,7,8-tetrahydrofolate:NADP+ oxidoreductase (rxn00686): (6S)-5,6,7,8-tetrahydrofolate + NADP(+) <=> NADPH + H(+) + 7,8-dihydrofolate [cytoplasm]
- 5,10-Methylenetetrahydromethanopterin:coenzyme-F420 oxidoreductase (rxn03085): 5,10-methylenetetrahydromethanopterin + Reduced coenzyme F420 + 4 H(+) <=> 5-methyl-5,6,7,8-tetrahydromethanopterin + coenzyme gamma-F420-2 [cytoplasm]. Genes: peg.6354
- Proline dehydrogenase (rxn09188): FADH2 + (S)-1-pyrroline-5-carboxylate + 3 H(+) <=> L-proline + FAD [cytoplasm]. Genes: peg.5471
- FMNH2:NADP+ oxidoreductase (rxn03975): FMN + NADPH => FMNH2 + NADP(+) + H(+) [cytoplasm]. Genes: peg.3255
- FMNH2:NAD+ oxidoreductase (rxn03974): NADH + FMN => FMNH2 + NAD(+) + H(+) [cytoplasm]. Genes: peg.3255

Group: Oxidoreductases: acting on the CH-NH group of donors (EC 1.5)
